Adenosylcobalamin biosynthesis in Acetobacter ascendens

Class: Cofactor biosynthesis. Proteins placed by automatic annotation (unreviewed entries).

Sub-pathway: cob(II)yrinate a,c-diamide from sirohydrochlorin (anaerobic route)
Step 6 of 10: cobalt-precorrin-5B (C(1))-methyltransferase (EC 2.1.1.195). Genes: cbiD (A4S02_05275, A0A1D8QVE1)
  Co-precorrin-5B + S-adenosyl-L-methionine = Co-precorrin-6A + S-adenosyl-L-homocysteine [RHEA:26285]
Step 10 of 10: cobyrinate a,c-diamide synthase (glutamine-hydrolyzing) (EC 6.3.5.11). Genes: cbiA (A4S02_00500, A0A1D8QT17)
  cob(II)yrinate + 2 L-glutamine + 2 ATP + 2 H2O = cob(II)yrinate a,c diamide + 2 L-glutamate + 2 ADP + 2 phosphate + 2 H(+) [RHEA:26289]

Sub-pathway: adenosylcobalamin from cob(II)yrinate a,c-diamide
Step 2 of 7: corrinoid adenosyltransferase (EC 2.5.1.17). Genes: A4S02_00510 (A0A1D8QT24)
  2 cob(II)yrinate a,c diamide + reduced [electron-transfer flavoprotein] + 2 ATP = 2 adenosylcob(III)yrinate a,c-diamide + 2 triphosphate + oxidized [electron-transfer flavoprotein] + 3 H(+) [RHEA:11528]
  2 cob(II)alamin + reduced [electron-transfer flavoprotein] + 2 ATP = 2 adenosylcob(III)alamin + 2 triphosphate + oxidized [electron-transfer flavoprotein] + 3 H(+) [RHEA:28671]
Step 2 of 7: corrinoid adenosyltransferase (EC 2.5.1.17). Genes: A4S02_01615 (A0A1D8QTK3)
  2 cob(II)alamin + reduced [electron-transfer flavoprotein] + 2 ATP = 2 adenosylcob(III)alamin + 2 triphosphate + oxidized [electron-transfer flavoprotein] + 3 H(+) [RHEA:28671]
  2 cob(II)yrinate a,c diamide + reduced [electron-transfer flavoprotein] + 2 ATP = 2 adenosylcob(III)yrinate a,c-diamide + 2 triphosphate + oxidized [electron-transfer flavoprotein] + 3 H(+) [RHEA:11528]
Step 5 of 7: adenosylcobinamide-phosphate guanylyltransferase (EC 2.7.7.62); adenosylcobinamide kinase (EC 2.7.1.156). Genes: A4S02_00545 (A0A1D8QT36)
  adenosylcob(III)inamide phosphate + GTP + H(+) = adenosylcob(III)inamide-GDP + diphosphate [RHEA:22712]
  adenosylcob(III)inamide + GTP = adenosylcob(III)inamide phosphate + GDP + H(+) [RHEA:15765]
  adenosylcob(III)inamide + ATP = adenosylcob(III)inamide phosphate + ADP + H(+) [RHEA:15769]
Step 7 of 7: adenosylcobinamide-GDP ribazoletransferase (EC 2.7.8.26). Genes: cobS (A4S02_00535, A0A1D8QT28)
  alpha-ribazole 5'-phosphate + adenosylcob(III)inamide-GDP = adenosylcob(III)alamin 5'-phosphate + GMP + H(+) [RHEA:23560]
  alpha-ribazole + adenosylcob(III)inamide-GDP = adenosylcob(III)alamin + GMP + H(+) [RHEA:16049]

Not placed at a step:
Member: threonine-phosphate decarboxylase (EC 4.1.1.81). Genes: A4S02_00530 (A0A1D8QT29)
  O-phospho-L-threonine + H(+) = (R)-1-aminopropan-2-yl phosphate + CO2 [RHEA:11492]
Other members. Genes: cobD (A4S02_00525, A0A1D8QT30), cobQ (A4S02_00515, A0A1D8QT34), A4S02_05280 (A0A1D8QVB3), A4S02_05305 (A0A1D8QVB6), cobH (A4S02_05310, A0A1D8QVC7), A4S02_05290 (A0A1D8QVD3), A4S02_05295 (A0A1D8QVE6), A4S02_05300 (A0A1D8QVG6)
